Organism: Oceanobacillus halophilus. Proteins placed by automatic annotation (unreviewed entries).

Sub-pathway: ppGpp from GTP
Step 1 of 2: GTP diphosphokinase (EC 2.7.6.5). Genes: D8M06_03555 (A0A495AH38)
  GTP + ATP = guanosine 3'-diphosphate 5'-triphosphate + AMP [RHEA:22088]

Not placed at a step:
Other members. Genes: D8M06_11900 (A0A495A029), D8M06_11380 (A0A495A232)

Pathway: ppGpp biosynthesis (purine metabolism) in Oceanobacillus halophilus.
